MapMan bin: Multi-process regulation > G-protein-dependent signalling > heterotrimeric G-protein complex
Species: Marchantia polymorpha
Database: MapMan bin assignment (PLAZA 5.0)
Identifier: 27.9.2
Parent bin: Multi-process regulation > G-protein-dependent signalling
Child terms with annotated genes: Multi-process regulation > G-protein-dependent signalling > heterotrimeric G-protein complex > canonical component alpha (GPA) (1); Multi-process regulation > G-protein-dependent signalling > heterotrimeric G-protein complex > non-canonical component alpha (XLG) (1); Multi-process regulation > G-protein-dependent signalling > heterotrimeric G-protein complex > component beta (1); Multi-process regulation > G-protein-dependent signalling > heterotrimeric G-protein complex > component gamma (1)

Multi-process regulation > G-protein-dependent signalling > heterotrimeric G-protein complex > canonical component alpha (GPA) (1):
- Mapoly0023s0017

Multi-process regulation > G-protein-dependent signalling > heterotrimeric G-protein complex > non-canonical component alpha (XLG) (1):
Mapoly0129s0046

Multi-process regulation > G-protein-dependent signalling > heterotrimeric G-protein complex > component beta (1):
Mapoly0056s0121

Multi-process regulation > G-protein-dependent signalling > heterotrimeric G-protein complex > component gamma (1):
Mapoly0073s0064
